Pathway: Exopolysaccharide biosynthesis - Delftia sp. Cs1-4
KEGG pathway del00543
Organism: Delftia sp. Cs1-4 (Prokaryotes > Bacteria > Betaproteobacteria > Delftia)
Genes are placed on KEGG's reference pathway by orthology. The organism may not use every step.
Class: Metabolism > Glycan biosynthesis and metabolism

Genes
* DelCs14_3804: membrane bound O-acyl transferase MBOAT family protein [K19294]
* DelCs14_3802: hypothetical protein [K19295]
* DelCs14_3803: cell morphology protein [K19295]
* DelCs14_3807: cell morphology protein [K19296]
* DelCs14_0811: Serine O-acetyltransferase [K00640; EC 2.3.1.30]
* DelCs14_4341: serine O-acetyltransferase [K00640; EC 2.3.1.30]
